phosphatidylserine and phosphatidylethanolamine biosynthesis I

Organism: Saccharum spontaneum
Source: WildsugarcaneCyc enzyme list, placed on PMN pathways by enzyme name (computationally predicted pathway/genome database)

Identifier: PWY-5669
Pathway class: Phosphatidylethanolamine Biosynthesis; Phosphatidylserine Biosynthesis
Linked pathways: glycerone phosphate -> glycolysis I (from glucose 6-phosphate); a CDP-diacylglycerol -> CDP-diacylglycerol biosynthesis I
Evidence in the reference record: experimental

Summary (from the reference record of this pathway):
Phospholipids are the major structural components of biological membranes in plants, animals, and yeasts. In plants, phospholipids predominate extra-chloroplast membranes including the plasma membrane, mitochondria membrane, endoplasmic reticulum, and microsomal membrane, with phosphatidylcholine and phosphatidylethanolamine being the major constituents. Phospholipids are mostly synthesized in the endoplasmic reticulum membrane. Once synthesized, they are transported to other phospholipid containing membranes. There are at least three different pathways contribute to phosphatidylethanolamine biosynthesis, the decarboxylation pathway (depicted here), the phosphoethanolamine transfer pathway (phosphatidylethanolamine biosynthesis II), and the base (head group) exchange reaction (an L-1-phosphatidylethanolamine + L-serine → a 3-O-sn-phosphatidyl-L-serine + ethanolamine). The phosphoethanolamine transfer pathway (phosphatidylethanolamine biosynthesis II) is believed to be the major pathway in phosphatidylserine biosynthesis.

Steps:
1. a CDP-diacylglycerol + L-serine => CMP + a phosphatidylserine + H+ (EC 2.7.8.8; PHOSPHASERSYN-RXN)
   enzyme: phosphatidylserine synthase, encoded by SSPON.01G0054050-1C, SSPON.03G0018990-1A, SSPON.06G0014730-3D, SSPON.03G0018990-2B, SSPON.07G0021900-1B, SSPON.07G0002550-3C, SSPON.07G0030270-1C, SSPON.03G0018990-3C, SSPON.06G0014730-2B, SSPON.01G0015770-1A
2. a phosphatidylserine + H+ => a phosphatidylethanolamine + CO2 (EC 4.1.1.65; PHOSPHASERDECARB-RXN)
   enzyme: phosphatidylserine decarboxylase, encoded by SSPON.01G0057220-1D, SSPON.03G0037960-1C, SSPON.03G0037960-1P, SSPON.03G0037960-2D

Genes (14): SSPON.01G0054050-1C, SSPON.03G0018990-1A, SSPON.06G0014730-3D, SSPON.03G0018990-2B, SSPON.07G0021900-1B, SSPON.07G0002550-3C, SSPON.07G0030270-1C, SSPON.03G0018990-3C, SSPON.06G0014730-2B, SSPON.01G0015770-1A, SSPON.01G0057220-1D, SSPON.03G0037960-1C, SSPON.03G0037960-1P, SSPON.03G0037960-2D
